Pathway: Inositol phosphate metabolism - Actinokineospora sp. UTMC 2448
KEGG pathway actu00562
Organism: Actinokineospora sp. UTMC 2448 (Prokaryotes > Bacteria > Actinomycetota > Actinokineospora)
Derived from the reference map by orthology, which does not show that the pathway is active here.
Class: Metabolism > Carbohydrate metabolism

Reactions
1D-myo-Inositol 3-phosphate => myo-Inositol. 1D-myo-Inositol 3-phosphate + H2O <=> myo-Inositol + Orthophosphate (R01187, EC 3.1.3.25). Catalysed by myo-inositol-1(or 4)-monophosphatase: suhB_1 (Actkin_01692), suhB_2 (Actkin_04890), hisN_2 (Actkin_05804), suhB_3 (Actkin_06029).
Inositol 1-phosphate => myo-Inositol. Inositol 1-phosphate + H2O <=> myo-Inositol + Orthophosphate (R01185, EC 3.1.3.25). Catalysed by myo-inositol-1(or 4)-monophosphatase: suhB_1, suhB_2, hisN_2, suhB_3.
3-Oxopropanoate => Acetyl-CoA. 3-Oxopropanoate + CoA + NAD+ <=> Acetyl-CoA + CO2 + NADH + H+ (R00705, EC 1.2.1.18, 1.2.1.27). Catalysed by malonate-semialdehyde dehydrogenase (acetylating) / methylmalonate-semialdehyde dehydrogenase: mmsA_1 (Actkin_02929), mmsA_2 (Actkin_05297).
3-Oxopropanoate => Acetyl-CoA. 3-Oxopropanoate + CoA + NADP+ <=> Acetyl-CoA + CO2 + NADPH + H+ (R00706, EC 1.2.1.18). Catalysed by malonate-semialdehyde dehydrogenase (acetylating) / methylmalonate-semialdehyde dehydrogenase: mmsA_1, mmsA_2.
Glycerone phosphate => D-Glyceraldehyde 3-phosphate. D-Glyceraldehyde 3-phosphate <=> Glycerone phosphate (R01015, EC 5.3.1.1). Catalysed by triosephosphate isomerase (TIM): tpiA (Actkin_03897).
1D-myo-Inositol 3-phosphate => 1-Phosphatidyl-1D-myo-inositol 3-phosphate. 1D-myo-Inositol 3-phosphate + CDP-diacylglycerol <=> 1-Phosphatidyl-1D-myo-inositol 3-phosphate + CMP (R13328, EC 2.7.8.-). Catalysed by phosphatidylinositol phosphate synthase: pgsA1_1 (Actkin_01955).
myo-Inositol 4-phosphate => myo-Inositol. myo-Inositol 4-phosphate + H2O <=> myo-Inositol + Orthophosphate (R01186, EC 3.1.3.25). Catalysed by myo-inositol-1(or 4)-monophosphatase: suhB_1, suhB_2, hisN_2, suhB_3.
D-Glucose 6-phosphate <=> 1D-myo-Inositol 3-phosphate (R07324, EC 5.5.1.4). Catalysed by myo-inositol-1-phosphate synthase: ino1_1 (Actkin_05734), ino1_2 (Actkin_06429).
